# Amino acid metabolism > biosynthesis > aspartate family > aspartate-derived amino acids > methionine > transsulfuration pathway

Organism: Cyanidioschyzon merolae
Source: MapMan bin assignment (Mercator4 X4, Ensembl Plants 39)

Amino acid metabolism > biosynthesis > aspartate family > aspartate-derived amino acids > methionine > transsulfuration pathway > cystathionine gamma-synthase (1):
- CYME_CMF156C (cystathionine gamma-synthase)

Amino acid metabolism > biosynthesis > aspartate family > aspartate-derived amino acids > methionine > transsulfuration pathway > cystathionine beta-lyase (1):
CYME_CMT389C

Identifier: 4.1.2.2.6.1
Parent bin: Amino acid metabolism > biosynthesis > aspartate family > aspartate-derived amino acids > methionine
Child terms with annotated genes: Amino acid metabolism > biosynthesis > aspartate family > aspartate-derived amino acids > methionine > transsulfuration pathway > cystathionine gamma-synthase (1); Amino acid metabolism > biosynthesis > aspartate family > aspartate-derived amino acids > methionine > transsulfuration pathway > cystathionine beta-lyase (1)
